Oxidative phosphorylation in Aeromicrobium phragmitis

Class: Energy metabolism. Proteins placed by automatic annotation (unreviewed entries).

Member: cytochrome-c oxidase (EC 7.1.1.9). Genes: ctaD (D9V41_08595, A0A3L8PKQ6)
  4 Fe(II)-[cytochrome c] + O2 + 8 H(+)(in) = 4 Fe(III)-[cytochrome c] + 2 H2O + 4 H(+)(out) [RHEA:11436]
